5-methoxycarbonylmethyl-2-thiouridine-tRNA biosynthesis in Manihot esculenta

Class: tRNA modification. Proteins placed by automatic annotation (unreviewed entries).

Member: molybdopterin-synthase adenylyltransferase (EC 2.7.7.80); molybdopterin synthase sulfurtransferase (EC 2.8.1.11). Genes: MOCS3 (MANES_03G132700v8, A0A2C9W8M8)
  [molybdopterin-synthase sulfur-carrier protein]-C-terminal Gly-Gly + ATP + H(+) = [molybdopterin-synthase sulfur-carrier protein]-C-terminal Gly-Gly-AMP + diphosphate [RHEA:43616]
  [molybdopterin-synthase sulfur-carrier protein]-C-terminal Gly-Gly-AMP + S-sulfanyl-L-cysteinyl-[cysteine desulfurase] + AH2 = [molybdopterin-synthase sulfur-carrier protein]-C-terminal-Gly-aminoethanethioate + L-cysteinyl-[cysteine desulfurase] + A + AMP + 2 H(+) [RHEA:48612]
Other members. Genes: A0A097PMQ9, MANES_10G013400v8 (A0A2C9V2F2), MANES_09G022000v8 (A0A2C9V764), NCS6 (MANES_08G142100v8, A0A2C9VG78), MANES_07G105200v8 (A0A2C9VLN8), MANES_07G113200v8 (A0A2C9VLY2), MANES_02G069100v8 (A0A2C9WD40), MANES_01G263100v8 (A0A2C9WRM2)
